# RNA processing > organelle machinery > RNA modification > A-to-I RNA editing

Organism: Miscanthus sinensis
Source: MapMan bin assignment (PLAZA 5.0)

RNA processing > organelle machinery > RNA modification > A-to-I RNA editing > chloroplast-tRNA adenosine deaminase (2):
- Misin18G139400
- Misin19G139800

Identifier: 16.11.3.4
Parent bin: RNA processing > organelle machinery > RNA modification
Child terms with annotated genes: RNA processing > organelle machinery > RNA modification > A-to-I RNA editing > chloroplast-tRNA adenosine deaminase (2)
